Organism: Callithrix jacchus

Receptors in cell-cell communication lists:
- KLRK1: listed by ConnectomeDB2025; inferred from the human pair; PMID 11239445, 19424970, 19658097

Ligand: ENSCJAG00000084150